Nucleotide-sugar metabolism in Companilactobacillus paralimentarius DSM 13238 = JCM 10415

Class: Carbohydrate metabolism. Proteins placed by automatic annotation (unreviewed entries).

Member: UTP--glucose-1-phosphate uridylyltransferase (EC 2.7.7.9). Genes: FD33_GL001591 (A0A0R1PHM3)
  alpha-D-glucose 1-phosphate + UTP + H(+) = UDP-alpha-D-glucose + diphosphate [RHEA:19889]
